5-phospho-alpha-D-ribose 1-diphosphate biosynthesis in Paenibacillus lutrae

Class: Metabolic intermediate biosynthesis. Proteins placed by automatic annotation (unreviewed entries).

Sub-pathway: 5-phospho-alpha-D-ribose 1-diphosphate from D-ribose 5-phosphate (route I)
Step 1 of 1: ribose-phosphate diphosphokinase (EC 2.7.6.1). Genes: prs (EDM21_17240, A0A7X3FKD2)
  D-ribose 5-phosphate + ATP = 5-phospho-alpha-D-ribose 1-diphosphate + AMP + H(+) [RHEA:15609]

Not placed at a step:
Member: phosphopentomutase (EC 5.4.2.7). Genes: deoB (EDM21_10375, A0A7X3JZD8)
  2-deoxy-alpha-D-ribose 1-phosphate = 2-deoxy-D-ribose 5-phosphate [RHEA:27658]
  alpha-D-ribose 1-phosphate = D-ribose 5-phosphate [RHEA:18793]
